Organism: Schrenkiella parvula
Source: MapMan bin assignment (PLAZA 5.0)

Genes assigned to this bin (1):
- Sp1g23790

MapMan bin: Protein homeostasis > ubiquitin-proteasome system > ubiquitin-fold protein conjugation > UFM conjugation > UFM-conjugation E2 protein
Identifier: 19.2.2.6.3
Parent bin: Protein homeostasis > ubiquitin-proteasome system > ubiquitin-fold protein conjugation > UFM conjugation
